A KEGG organism pathway
Organism: Candidatus Thiothrix sulfatifontis (Prokaryotes > Bacteria > other Gammaproteobacteria > Thiothrix)
Projected from a reference pathway through KEGG orthologs, so not all of it need apply to this organism.
Only part of this genome's gene assignments is listed here.

## Reaction sequence 1 (genes listed for only part of it)
1) Pantothenate => D-4'-Phosphopantothenate. Reaction R03018.
2) D-4'-Phosphopantothenate => (R)-4'-Phosphopantothenoyl-L-cysteine. CTP + D-4'-Phosphopantothenate + L-Cysteine <=> CMP + Diphosphate + (R)-4'-Phosphopantothenoyl-L-cysteine (R04231, EC 6.3.2.5). Catalysed by phosphopantothenoylcysteine decarboxylase / phosphopantothenate---cysteine ligase: coaBC (L3K52_10295).
3) (R)-4'-Phosphopantothenoyl-L-cysteine => Pantetheine 4'-phosphate. (R)-4'-Phosphopantothenoyl-L-cysteine <=> Pantetheine 4'-phosphate + CO2 (R03269, EC 4.1.1.36). Catalysed by phosphopantothenoylcysteine decarboxylase / phosphopantothenate---cysteine ligase: coaBC.
4) Pantetheine 4'-phosphate <=> Dephospho-CoA. ATP + Pantetheine 4'-phosphate <=> Diphosphate + Dephospho-CoA (R03035, EC 2.7.7.3). Catalysed by pantetheine-phosphate adenylyltransferase: coaD (L3K52_05910).
5) Dephospho-CoA => CoA. ATP + Dephospho-CoA <=> ADP + CoA (R00130, EC 2.7.1.24). Catalysed by dephospho-CoA kinase: coaE (L3K52_06250).

## Further reactions
  3-Methyl-2-oxobutanoic acid => 2-Dehydropantoate. 5,10-Methylenetetrahydrofolate + 3-Methyl-2-oxobutanoic acid + H2O <=> Tetrahydrofolate + 2-Dehydropantoate (R01226, EC 2.1.2.11). Catalysed by 3-methyl-2-oxobutanoate hydroxymethyltransferase: panB (L3K52_10785).
  (R)-Pantoate + beta-Alanine => Pantothenate. ATP + (R)-Pantoate + beta-Alanine <=> AMP + Diphosphate + Pantothenate (R02473, EC 6.3.2.1). Catalysed by pantoate--beta-alanine ligase: panC (L3K52_10790).
  Pantetheine 4'-phosphate <=> Dephospho-CoA. Dephospho-CoA + H2O <=> Pantetheine 4'-phosphate + AMP (R03036, EC 3.6.1.9). Catalysed by nucleoside triphosphate diphosphatase: mazG (L3K52_02280).
  CoA + Apo-[acyl-carrier protein] => Acyl-carrier protein + Adenosine 3',5'-bisphosphate. CoA + Apo-[acyl-carrier protein] <=> Adenosine 3',5'-bisphosphate + Acyl-carrier protein (R01625, EC 2.7.8.7). Catalysed by holo-[acyl-carrier protein] synthase: acpS (L3K52_15920).
  Pyruvate => (S)-2-Acetolactate. (S)-2-Acetolactate + CO2 <=> 2 Pyruvate (R00226, EC 2.2.1.6). Catalysed by acetolactate synthase I/II/III large subunit: ilvB (L3K52_10670); acetolactate synthase I/III small subunit: ilvN (L3K52_10675).
  (S)-2-Acetolactate => (R)-2,3-Dihydroxy-3-methylbutanoate. (R)-2,3-Dihydroxy-3-methylbutanoate + NADP+ <=> (S)-2-Acetolactate + NADPH + H+ (R04439, EC 1.1.1.86). Catalysed by ketol-acid reductoisomerase: ilvC (L3K52_10680).
  (R)-2,3-Dihydroxy-3-methylbutanoate => 3-Methyl-2-oxobutanoic acid. (R)-2,3-Dihydroxy-3-methylbutanoate <=> 3-Methyl-2-oxobutanoic acid + H2O (R04441, EC 4.2.1.9). Catalysed by dihydroxy-acid dehydratase: ilvD (L3K52_03510).

The pathway described above: Pantothenate and CoA biosynthesis - Candidatus Thiothrix sulfatifontis
KEGG pathway tsj00770
Class: Metabolism > Metabolism of cofactors and vitamins

## Modules complete in this genome
  Valine/isoleucine biosynthesis, pyruvate => valine / 2-oxobutanoate => isoleucine (M00019)
  Coenzyme A biosynthesis, pantothenate => CoA (M00120)
